# Plant reproduction > gametogenesis > female gametophyt > regulatory protein (GCD1)

Organism: Oryza sativa Japonica Group
Source: MapMan bin assignment (MapMan store resource 541)

Genes assigned to this bin (1):
- LOC4327965 (protein GAMETE CELL DEFECTIVE 1, mitochondrial-like)

Identifier: 28.2.3.4
Parent bin: Plant reproduction > gametogenesis > female gametophyt
